Protein biosynthesis > ribosome biogenesis > rRNA biosynthesis > post-transcriptional rRNA modification > pseudouridylation > H/ACA small nucleolar ribonucleoprotein (snoRNP) rRNA pseudouridylation complex > core component Gar1
Schrenkiella parvula, MapMan bin assignment (PLAZA 5.0)

Identifier: 17.1.1.2.2.1.2
Parent bin: Protein biosynthesis > ribosome biogenesis > rRNA biosynthesis > post-transcriptional rRNA modification > pseudouridylation > H/ACA small nucleolar ribonucleoprotein (snoRNP) rRNA pseudouridylation complex

Genes assigned to this bin (2):
- Sp3g02890
- Sp6g26140
